# Nucleotide metabolism > purines > extracellular ATP > apyrase (APY)

Organism: Populus trichocarpa
Source: MapMan bin assignment (PLAZA 5.0)

Genes assigned to this bin (3):
- LOC7478588 (probable apyrase 6)
- LOC7481587 (probable apyrase 6)
- LOC7498171 (probable apyrase 6)

Identifier: 6.1.6.2
Parent bin: Nucleotide metabolism > purines > extracellular ATP
